A KEGG organism pathway
Organism: Staphylococcus epidermidis RP62A (MRSE) (Prokaryotes > Bacteria > Bacilli > Staphylococcus)
Projected from a reference pathway through KEGG orthologs, so not all of it need apply to this organism.

[Genes]
* SERP0414: glycosyl transferase, group 4 family protein [K02851; EC 2.7.8.33, 2.7.8.35]
* icaA (SERP2293): intercellular adhesion protein A [K11936; EC 2.4.1.-]
* icaD (SERP2294): intercellular adhesion protein D [K21461]
* cysE (SERP0169): serine acetyltransferase [K00640; EC 2.3.1.30]

This pathway is Exopolysaccharide biosynthesis - Staphylococcus epidermidis RP62A (MRSE).
KEGG pathway ser00543
Class: Metabolism > Glycan biosynthesis and metabolism
